A KEGG organism pathway
Organism: Chlamydia pecorum PV3056/3 (Prokaryotes > Bacteria > Chlamydiota > Chlamydia)
The steps and any description are KEGG's general ones. This genome's genes are matched to them by orthology.

Reactions
* Sulfite <=> Hydrogen sulfide. Hydrogen sulfide + 3 NADP+ + 3 H2O <=> Sulfite + 3 NADPH + 3 H+ (R00858, EC 1.8.1.2). Catalysed by sulfite reductase (NADPH) flavoprotein alpha-component: cysJ (CPE1_0200).
* 3'-Phosphoadenylyl sulfate => Adenylyl sulfate. 3'-Phosphoadenylyl sulfate + H2O <=> Adenylyl sulfate + Orthophosphate (R00508, EC 3.1.3.7). Catalysed by 3'(2'), 5'-bisphosphate nucleotidase: CPE1_0803.

The pathway described above: Sulfur metabolism - Chlamydia pecorum PV3056/3
KEGG pathway cpeo00920
Class: Metabolism > Energy metabolism

Sulfur is an essential element for life and the metabolism of organic sulfur compounds plays an important role in the global sulfur cycle. Sulfur occurs in various oxidation states ranging from +6 in sulfate to -2 in sulfide (H2S). Sulfate reduction can occur in both an energy consuming assimilatory pathway and an energy producing dissimilatory pathway. The assimilatory pathway, which is found in a wide range of organisms, produces reduced sulfur compounds for the biosynthesis of S-containing amino acids and does not lead to direct excretion of sulfide. In the dissimilatory pathway, which is restricted to obligatory anaerobic bacterial and archaeal lineages, sulfate (or sulfur) is the terminal electron acceptor of the respiratory chain producing large quantities of inorganic sulfide. Both pathways start from the activation of sulfate by reaction with ATP to form adenylyl sulfate (APS). In the assimilatory pathway APS is converted to 3'-phosphoadenylyl sulfate (PAPS) and then reduced to sulfite, and sulfite is further reduced to sulfide by the assimilatory sulfite reductase. In the dissimilatory pathway APS is directly reduced to sulfite, and sulfite is further reduced to sulfide by the dissimilatory sulfite reductase. The capacity for oxidation of sulfur is quite widespread among bacteria and archaea, comprising phototrophs and chemolithoautotrophs. The SOX (sulfur-oxidation) system is a well-known sulfur oxidation pathway and is found in both photosynthetic and non-photosynthetic sulfur-oxidizing bacteria. Green sulfur bacteria and purple sulfur bacteria carry out anoxygenic photosynthesis with reduced sulfur compounds such as sulfide and elemental sulfur, as well as thiosulfate (in some species with the SOX system), as the electron donor for photoautotrophic growth. In some chemolithoautotrophic sulfur oxidizers (such as Thiobacillus denitrificans), it has been suggested that dissimilatory sulfur reduction enzymes operate in the reverse direction, forming a sulfur oxidation pathway from sulfite to APS and then to sulfate.
